Toll and Imd signaling pathway - Acromyrmex echinatior (Panamanian leafcutter ant)
KEGG pathway aec04624
Organism: Acromyrmex echinatior (Panamanian leafcutter ant) (Eukaryotes > Animals > Insects > Hymenoptera)
The steps and any description are KEGG's general ones. This genome's genes are matched to them by orthology.
Class: Organismal Systems > Immune system

Interactions and regulation (reference wiring, genes placed by orthology)
* B-gluc1 activates 105154953 [MODSP].
* PGRP-S3/105147033 [PGRP] activates 105154953 [MODSP].
* PGRP-S3/105147033 [PGRP] binds 105151791 [GNBP1].
* 105151791 [GNBP1] activates 105154953 [MODSP].
* spz5/105145317 [SPZ]/105152315 [SPZ] activates Tl group (Tl, Toll-6, Tollo, Toll-7, 105143611 [TL]).
* Tl group activates Myd88.
* tub binds Myd88 and pll.
* pll activates cact/105146294 [NFKBIA] by phosphorylation.
* cact/105146294 [NFKBIA] binds Dl.
* slmb activates cact/105146294 [NFKBIA] by ubiquitination.
* Dl activates Def2.
* Duox activates Hydrogen peroxide.
* Mekk1 activates lic by phosphorylation.
* lic activates 105152195 [P38] by phosphorylation.
* 105152195 [P38] activates Atf-2 by phosphorylation.
* eff binds Uev1A and Diap2.
* Uev1A binds 105147108 [UBE2N].
* Diap2 binds 105147108 [UBE2N].
* Diap2 binds imd and Dredd (ubiquitination).
* Dredd activates imd.
* Dredd binds Fadd.
* imd activates 105150983 [MAP3K7].
* 105150983 [MAP3K7] activates 105151228 [MAP2K7] by phosphorylation.
* 105150983 [MAP3K7] binds Tab2.
* 105151228 [MAP2K7] activates bsk by phosphorylation.
* Fadd binds imd.
* 105144523 [PIRK] inhibits 105145045 [PGRP-LC] and imd.
* 105145045 [PGRP-LC] activates imd.
* IKKbeta activates Rel by phosphorylation.
* casp inhibits Rel.
* Rel activates 105144523 [PIRK].

Genes
* B-gluc1 (105143890): beta-1,3-glucan-binding protein-like [K20692]
* 105151791: beta-1,3-glucan-binding protein-like [K20697]
* PGRP-S3 (105143519): peptidoglycan recognition protein [K01446]
* 105147033: uncharacterized protein LOC105147033 [K01446]
* 105154953: uncharacterized protein LOC105154953 [K20674; EC 3.4.21.-]
* 105151859: serine protease snake-like [K20671; EC 3.4.21.-]
* 105145317: protein spaetzle [K20694]
* 105152315: uncharacterized protein LOC105152315 [K20694]
* spz5 (105145859): uncharacterized protein LOC105145859 isoform X1 [K20694]
* Tl (105144379): protein toll [K18809]
* Toll-6 (105143628): protein toll [K18809]
* Tollo (105143629): slit homolog 1 protein [K18809]
* Toll-7 (105145560): LOW QUALITY PROTEIN: protein toll-like [K18809]
* 105143611: protein toll-like [K18809]
* Myd88 (105146388): myeloid differentiation primary response protein MyD88 isoform X1 [K04729]
* tub (105147253): protein Tube [K04733; EC 2.7.11.1]
* pll (105145974): serine/threonine-protein kinase pelle isoform X1 [K04730; EC 2.7.11.1]
* 105146294: NF-kappa-B inhibitor cactus-like [K04734]
* cact (105146293): NF-kappa-B inhibitor cactus-like isoform X1 [K04734]
* Dl (105146717): embryonic polarity protein dorsal-like [K09254]
* slmb (105152271): beta-TrCP [K03362]
* Def2 (105146618): defensin-2 [K20668]
* 105145045: peptidoglycan-recognition protein LC-like [K24075]
* 105144523: uncharacterized protein LOC105144523 [K20701]
* eff (105149854): ubiquitin-conjugating enzyme E2-17 kDa [K06689; EC 2.3.2.23]
* Diap2 (105148032): baculoviral IAP repeat-containing protein 7-B [K16060]
* Uev1A (105154290): ubiquitin-conjugating enzyme E2 variant 2 [K10704]
* 105147108: ubiquitin-conjugating enzyme E2 N [K10580; EC 2.3.2.23]
* imd (105144857): uncharacterized protein LOC105144857 [K20699]
* Fadd (105152731): fas-associated death domain protein [K02373]
* Dredd (105147270): caspase-8 [K04398; EC 3.4.22.61]
* 105150983: mitogen-activated protein kinase kinase kinase 7-like [K04427; EC 2.7.11.25]
* Tab2 (105152974): TGF-beta-activated kinase 1 and MAP3K7-binding protein 2 [K04404]
* Mekk1 (105143118): mitogen-activated protein kinase kinase kinase 4 [K04428; EC 2.7.11.25]
* lic (105144410): dual specificity mitogen-activated protein kinase kinase 6 [K04432; EC 2.7.12.2]
* 105152195: mitogen-activated protein kinase 14B-like isoform X1 [K04441; EC 2.7.11.24]
* Atf-2 (105145677): cyclic AMP-dependent transcription factor ATF-2 isoform X1 [K04450]
* Duox (105143353): dual oxidase [K13411; EC 1.6.3.1, 1.11.1.-]
* 105151228: dual specificity mitogen-activated protein kinase kinase 7-like [K04431; EC 2.7.12.2]
* bsk (105148788): stress-activated protein kinase JNK isoform X1 [K04440; EC 2.7.11.24]
* Jra (105155106): transcription factor AP-1 [K04448]
* 105153227: transcription factor kayak isoform X1 [K09031]
* IKKbeta (105147535): inhibitor of nuclear factor kappa-B kinase subunit beta-like isoform X1 [K07209; EC 2.7.11.10]
* 105154656: ankyrin-2-like [K09255]
* 105148838: uncharacterized protein LOC105148838 isoform X1 [K09255]
* Rel (105144460): nuclear factor NF-kappa-B p110 subunit isoform X1 [K02580]
* casp (105149229): FAS-associated factor 1 isoform X1 [K20703]
